ecMitoYeast (mitoYeast-GEM): Biosynthesis of secondary metabolites (part 6 of 8)
Organism: Saccharomyces cerevisiae S288C
1115 reactions and 292 genes.

735. peroxisomal acyl-CoA thioesterase (18:1) (No1) (r_2235No1)
   H2O [peroxisome] + oleoyl-CoA [peroxisome] + 3.1214e-06 holo_prot_P41903 [cytoplasm] => CoA [peroxisome] + H+ [peroxisome] + oleate [peroxisome]
   Genes: TES1 [YJR019C]

736. acyl-CoA oxidase (palmitoleoyl-CoA) (No1) (r_2242No1)
   oxygen [peroxisome] + palmitoleoyl-CoA(4-) [peroxisome] + 3.2337e-05 holo_prot_P13711 [cytoplasm] => hydrogen peroxide [peroxisome] + trans-2,cis-9-hexadecadienoyl-CoA [peroxisome]
   Genes: POX1 [YGL205W]

737. acyl-CoA oxidase (oleoyl-CoA) (No1) (r_2245No1)
   oleoyl-CoA [peroxisome] + oxygen [peroxisome] + 3.2337e-05 holo_prot_P13711 [cytoplasm] => hydrogen peroxide [peroxisome] + trans-2,cis-9-octadecadienoyl-CoA [peroxisome]
   Genes: POX1 [YGL205W]

738. acetyl-CoA C-acyltransferase (acetyl-CoA) (No1) (r_2283No1)
   CoA [peroxisome] + acetoacetyl-CoA [peroxisome] + 1.8769e-05 holo_prot_P27796 [cytoplasm] => 2 acetyl-CoA [peroxisome]
   Genes: POT1 [YIL160C]

739. acetyl-CoA C-acyltransferase (butanoyl-CoA) (No1) (r_2284No1)
   CoA [peroxisome] + 3-oxohexanoyl-CoA [peroxisome] + 1.8769e-05 holo_prot_P27796 [cytoplasm] => acetyl-CoA [peroxisome] + butanoyl-CoA [peroxisome]
   Genes: POT1 [YIL160C]

740. peroxisomal acyl-CoA thioesterase (4:0) (No1) (r_2232No1)
   H2O [peroxisome] + butanoyl-CoA [peroxisome] + 3.1214e-06 holo_prot_P41903 [cytoplasm] => CoA [peroxisome] + H+ [peroxisome] + butyrate [peroxisome]
   Genes: TES1 [YJR019C]

741. acyl-CoA oxidase (butanoyl-CoA) (No1) (r_2236No1)
   oxygen [peroxisome] + butanoyl-CoA [peroxisome] + 3.2337e-05 holo_prot_P13711 [cytoplasm] => hydrogen peroxide [peroxisome] + but-2-enoyl-CoA [peroxisome]
   Genes: POX1 [YGL205W]

742. acetyl-CoA C-acyltransferase (hexanoyl-CoA) (No1) (r_2285No1)
   CoA [peroxisome] + 3-oxooctanoyl-CoA [peroxisome] + 1.8769e-05 holo_prot_P27796 [cytoplasm] => acetyl-CoA [peroxisome] + hexanoyl-CoA [peroxisome]
   Genes: POT1 [YIL160C]

743. peroxisomal acyl-CoA thioesterase (6:0) (No1) (r_2233No1)
   H2O [peroxisome] + hexanoyl-CoA [peroxisome] + 0.023148 holo_prot_P41903 [cytoplasm] => CoA [peroxisome] + H+ [peroxisome] + hexanoate [peroxisome]
   Genes: TES1 [YJR019C]

744. acyl-CoA oxidase (hexanoyl-CoA) (No1) (r_2237No1)
   oxygen [peroxisome] + hexanoyl-CoA [peroxisome] + 3.2337e-05 holo_prot_P13711 [cytoplasm] => hydrogen peroxide [peroxisome] + trans-hex-2-enoyl-CoA [peroxisome]
   Genes: POX1 [YGL205W]

745. acetyl-CoA C-acyltransferase (stearoyl-CoA) (No1) (r_2286No1)
   CoA [peroxisome] + 3-oxoicosanoyl-CoA [peroxisome] + 1.8769e-05 holo_prot_P27796 [cytoplasm] => acetyl-CoA [peroxisome] + stearoyl-CoA [peroxisome]
   Genes: POT1 [YIL160C]

746. acyl-CoA oxidase (octadecanoyl-CoA) (No1) (r_0124No1)
   oxygen [peroxisome] + stearoyl-CoA [peroxisome] + 3.2337e-05 holo_prot_P13711 [cytoplasm] => hydrogen peroxide [peroxisome] + trans-octadec-2-enoyl-CoA [peroxisome]
   Genes: POX1 [YGL205W]

747. peroxisomal acyl-CoA thioesterase (No1) (r_0849No1)
   H2O [peroxisome] + stearoyl-CoA [peroxisome] + 0.01462 holo_prot_P41903 [cytoplasm] => CoA [peroxisome] + H+ [peroxisome] + stearate [peroxisome]
   Genes: TES1 [YJR019C]

748. acetyl-CoA C-acyltransferase (icosanoyl-CoA) (No1) (r_2287No1)
   CoA [peroxisome] + 3-oxodocosanoyl-CoA [peroxisome] + 1.8769e-05 holo_prot_P27796 [cytoplasm] => acetyl-CoA [peroxisome] + icosanoyl-CoA [peroxisome]
   Genes: POT1 [YIL160C]

749. acyl-CoA oxidase (icosanoyl-CoA) (No1) (r_2239No1)
   oxygen [peroxisome] + icosanoyl-CoA [peroxisome] + 3.2337e-05 holo_prot_P13711 [cytoplasm] => hydrogen peroxide [peroxisome] + trans-icos-2-enoyl-CoA [peroxisome]
   Genes: POX1 [YGL205W]

750. acetyl-CoA C-acyltransferase (docosanoyl-CoA) (No1) (r_2288No1)
   CoA [peroxisome] + 3-oxotetracosanoyl-CoA [peroxisome] + 1.8769e-05 holo_prot_P27796 [cytoplasm] => acetyl-CoA [peroxisome] + docosanoyl-CoA [peroxisome]
   Genes: POT1 [YIL160C]

751. acyl-CoA oxidase (docosanoyl-CoA) (No1) (r_2240No1)
   oxygen [peroxisome] + docosanoyl-CoA [peroxisome] + 3.2337e-05 holo_prot_P13711 [cytoplasm] => hydrogen peroxide [peroxisome] + trans-docos-2-enoyl-CoA [peroxisome]
   Genes: POX1 [YGL205W]

752. acetyl-CoA C-acyltransferase (cis-tetradec-7-enoyl-CoA) (No1) (r_2289No1)
   CoA [peroxisome] + 3-oxo-cis-hexadec-9-enoyl-CoA [peroxisome] + 1.8769e-05 holo_prot_P27796 [cytoplasm] => acetyl-CoA [peroxisome] + cis-tetradec-7-enoyl-CoA [peroxisome]
   Genes: POT1 [YIL160C]

753. acyl-CoA oxidase (cis-tetradec-7-enoyl-CoA) (No1) (r_2243No1)
   oxygen [peroxisome] + cis-tetradec-7-enoyl-CoA [peroxisome] + 3.2337e-05 holo_prot_P13711 [cytoplasm] => hydrogen peroxide [peroxisome] + trans-2,cis-7-tetradecadienoyl-CoA [peroxisome]
   Genes: POX1 [YGL205W]

754. acetyl-CoA C-acyltransferase (cis-dodec-5-enoyl-CoA) (No1) (r_2290No1)
   CoA [peroxisome] + 3-oxo-cis-tetradec-7-enoyl-CoA [peroxisome] + 1.8769e-05 holo_prot_P27796 [cytoplasm] => acetyl-CoA [peroxisome] + cis-dodec-5-enoyl-CoA [peroxisome]
   Genes: POT1 [YIL160C]

755. acyl-CoA oxidase (cis-dodec-5-enoyl-CoA) (No1) (r_2244No1)
   oxygen [peroxisome] + cis-dodec-5-enoyl-CoA [peroxisome] + 3.2337e-05 holo_prot_P13711 [cytoplasm] => hydrogen peroxide [peroxisome] + trans-2,cis-5-dodecadienoyl-CoA [peroxisome]
   Genes: POX1 [YGL205W]

756. acetyl-CoA C-acyltransferase (cis-dec-3-enoyl-CoA) (No1) (r_2291No1)
   CoA [peroxisome] + 3-oxo-cis-dodec-5-enoyl-CoA [peroxisome] + 1.8769e-05 holo_prot_P27796 [cytoplasm] => acetyl-CoA [peroxisome] + cis-dec-3-enoyl-CoA [peroxisome]
   Genes: POT1 [YIL160C]

757. acetyl-CoA C-acyltransferase (cis-hexadec-7-enoyl-CoA) (No1) (r_2292No1)
   CoA [peroxisome] + 3-oxo-cis-octadec-9-enoyl-CoA [peroxisome] + 1.8769e-05 holo_prot_P27796 [cytoplasm] => acetyl-CoA [peroxisome] + cis-hexadec-7-enoyl-CoA [peroxisome]
   Genes: POT1 [YIL160C]

758. acyl-CoA oxidase (cis-hexadec-7-enoyl-CoA) (No1) (r_2246No1)
   oxygen [peroxisome] + cis-hexadec-7-enoyl-CoA [peroxisome] + 3.2337e-05 holo_prot_P13711 [cytoplasm] => hydrogen peroxide [peroxisome] + trans-2,cis-7-hexadecadienoyl-CoA [peroxisome]
   Genes: POX1 [YGL205W]

759. acetyl-CoA C-acyltransferase (cis-tetradec-5-enoyl-CoA) (No1) (r_2293No1)
   CoA [peroxisome] + 3-oxo-cis-hexadec-7-enoyl-CoA [peroxisome] + 1.8769e-05 holo_prot_P27796 [cytoplasm] => acetyl-CoA [peroxisome] + cis-tetradec-5-enoyl-CoA [peroxisome]
   Genes: POT1 [YIL160C]

760. acyl-CoA oxidase (cis-tetradec-5-enoyl-CoA) (No1) (r_2247No1)
   oxygen [peroxisome] + cis-tetradec-5-enoyl-CoA [peroxisome] + 3.2337e-05 holo_prot_P13711 [cytoplasm] => hydrogen peroxide [peroxisome] + trans-2,cis-5-tetradecadienoyl-CoA [peroxisome]
   Genes: POX1 [YGL205W]

761. acetyl-CoA C-acyltransferase (cis-dodec-3-enoyl-CoA) (No1) (r_2294No1)
   CoA [peroxisome] + 3-oxo-cis-tetradec-5-enoyl-CoA [peroxisome] + 1.8769e-05 holo_prot_P27796 [cytoplasm] => acetyl-CoA [peroxisome] + cis-dodec-3-enoyl-CoA [peroxisome]
   Genes: POT1 [YIL160C]

762. glycerol-3-phosphate acyltransferase (16:1), ER membrane (arm) (arm_r_2309)
   palmitoleoyl-CoA(4-) + glycerol 3-phosphate => pmet_r_2309  (endoplasmic reticulum membrane)
   Genes: SCT1 [YBL011W] or GPT2 [YKR067W]

763. glycerol-3-phosphate acyltransferase (16:1), ER membrane (No1) (r_2309No1)
   0.0030259 holo_prot_P32784 [cytoplasm] + pmet_r_2309 [endoplasmic reticulum membrane] => CoA [endoplasmic reticulum membrane] + 1-acyl-sn-glycerol 3-phosphate (16:1) [endoplasmic reticulum membrane]
   Genes: SCT1 [YBL011W]

764. 1-acyl-sn-glycerol-3-phosphate acyltransferase (1-16:1, 2-16:1), ER membrane (No1) (r_2334No1)
   palmitoleoyl-CoA(4-) [endoplasmic reticulum membrane] + 1-acyl-sn-glycerol 3-phosphate (16:1) [endoplasmic reticulum membrane] + 8.2305e-06 holo_prot_Q08548 [cytoplasm] => CoA [endoplasmic reticulum membrane] + phosphatidate (1-16:1, 2-16:1) [endoplasmic reticulum membrane]
   Genes: ALE1 [YOR175C]

765. 1-acyl-sn-glycerol-3-phosphate acyltransferase (1-16:1, 2-18:1), ER membrane (arm) (arm_r_2335)
   oleoyl-CoA + 1-acyl-sn-glycerol 3-phosphate (16:1) => pmet_r_2335  (endoplasmic reticulum membrane)
   Genes: SLC1 [YDL052C] or ALE1 [YOR175C]

766. 1-acyl-sn-glycerol-3-phosphate acyltransferase (1-16:1, 2-18:1), ER membrane (No1) (r_2335No1)
   0.0037037 holo_prot_P33333 [cytoplasm] + pmet_r_2335 [endoplasmic reticulum membrane] => CoA [endoplasmic reticulum membrane] + phosphatidate (1-16:1, 2-18:1) [endoplasmic reticulum membrane]
   Genes: SLC1 [YDL052C]

767. 1-acyl-sn-glycerol-3-phosphate acyltransferase (1-16:1, 2-18:1), ER membrane (No2) (r_2335No2)
   8.2305e-06 holo_prot_Q08548 [cytoplasm] + pmet_r_2335 [endoplasmic reticulum membrane] => CoA [endoplasmic reticulum membrane] + phosphatidate (1-16:1, 2-18:1) [endoplasmic reticulum membrane]
   Genes: ALE1 [YOR175C]

768. glycerol-3-phosphate acyltransferase (16:1), ER membrane (No2) (r_2309No2)
   0.0030259 holo_prot_P36148 [cytoplasm] + pmet_r_2309 [endoplasmic reticulum membrane] => CoA [endoplasmic reticulum membrane] + 1-acyl-sn-glycerol 3-phosphate (16:1) [endoplasmic reticulum membrane]
   Genes: GPT2 [YKR067W]

769. glycerol-3-phosphate acyltransferase (18:1), ER membrane (No1) (r_2311No1)
   oleoyl-CoA [endoplasmic reticulum membrane] + glycerol 3-phosphate [endoplasmic reticulum membrane] + 0.0030259 holo_prot_P36148 [cytoplasm] => CoA [endoplasmic reticulum membrane] + 1-acyl-sn-glycerol 3-phosphate (18:1) [endoplasmic reticulum membrane]
   Genes: GPT2 [YKR067W]

770. 1-acyl-sn-glycerol-3-phosphate acyltransferase (1-18:1, 2-16:1), ER membrane (No1) (r_2338No1)
   palmitoleoyl-CoA(4-) [endoplasmic reticulum membrane] + 1-acyl-sn-glycerol 3-phosphate (18:1) [endoplasmic reticulum membrane] + 8.2305e-06 holo_prot_Q08548 [cytoplasm] => CoA [endoplasmic reticulum membrane] + phosphatidate (1-18:1, 2-16:1) [endoplasmic reticulum membrane]
   Genes: ALE1 [YOR175C]

771. 1-acyl-sn-glycerol-3-phosphate acyltransferase (1-18:1, 2-18:1), ER membrane (arm) (arm_r_2339)
   oleoyl-CoA + 1-acyl-sn-glycerol 3-phosphate (18:1) => pmet_r_2339  (endoplasmic reticulum membrane)
   Genes: SLC1 [YDL052C] or ALE1 [YOR175C]

772. 1-acyl-sn-glycerol-3-phosphate acyltransferase (1-18:1, 2-18:1), ER membrane (No1) (r_2339No1)
   0.0037037 holo_prot_P33333 [cytoplasm] + pmet_r_2339 [endoplasmic reticulum membrane] => CoA [endoplasmic reticulum membrane] + phosphatidate (1-18:1, 2-18:1) [endoplasmic reticulum membrane]
   Genes: SLC1 [YDL052C]

773. 1-acyl-sn-glycerol-3-phosphate acyltransferase (1-18:1, 2-18:1), ER membrane (No2) (r_2339No2)
   8.2305e-06 holo_prot_Q08548 [cytoplasm] + pmet_r_2339 [endoplasmic reticulum membrane] => CoA [endoplasmic reticulum membrane] + phosphatidate (1-18:1, 2-18:1) [endoplasmic reticulum membrane]
   Genes: ALE1 [YOR175C]

774. dihydroxyacetone phosphate acyltransferase (16:1), ER membrane (arm) (arm_r_2313)
   palmitoleoyl-CoA(4-) + dihydroxyacetone phosphate => pmet_r_2313  (endoplasmic reticulum membrane)
   Genes: SCT1 [YBL011W] or GPT2 [YKR067W]

775. dihydroxyacetone phosphate acyltransferase (16:1), ER membrane (No1) (r_2313No1)
   0.0030259 holo_prot_P32784 [cytoplasm] + pmet_r_2313 [endoplasmic reticulum membrane] => CoA [endoplasmic reticulum membrane] + acylglycerone phosphate (16:1) [endoplasmic reticulum membrane]
   Genes: SCT1 [YBL011W]

776. dihydroxyacetone phosphate acyltransferase (16:1), ER membrane (No2) (r_2313No2)
   0.0030259 holo_prot_P36148 [cytoplasm] + pmet_r_2313 [endoplasmic reticulum membrane] => CoA [endoplasmic reticulum membrane] + acylglycerone phosphate (16:1) [endoplasmic reticulum membrane]
   Genes: GPT2 [YKR067W]

777. dihydroxyacetone phosphate acyltransferase (18:1), ER membrane (No1) (r_2315No1)
   oleoyl-CoA [endoplasmic reticulum membrane] + dihydroxyacetone phosphate [endoplasmic reticulum membrane] + 0.0030259 holo_prot_P36148 [cytoplasm] => CoA [endoplasmic reticulum membrane] + acylglycerone phosphate (18:1) [endoplasmic reticulum membrane]
   Genes: GPT2 [YKR067W]

778. glycerol-3-phosphate acyltransferase (16:0), lipid particle (No1) (r_2316No1)
   glycerol 3-phosphate [lipid particle] + palmitoyl-CoA [lipid particle] + 0.0030259 holo_prot_P36148 [cytoplasm] => CoA [lipid particle] + 1-acyl-sn-glycerol 3-phosphate (16:0) [lipid particle]
   Genes: GPT2 [YKR067W]

779. 1-acyl-sn-glycerol-3-phosphate acyltransferase (1-16:0, 2-18:1), lipid particle (arm) (arm_r_2340)
   oleoyl-CoA + 1-acyl-sn-glycerol 3-phosphate (16:0) => pmet_r_2340  (lipid particle)
   Genes: SLC1 [YDL052C] or TGL4 [YKR089C] or TGL5 [YOR081C]

780. 1-acyl-sn-glycerol-3-phosphate acyltransferase (1-16:0, 2-18:1), lipid particle (No1) (r_2340No1)
   0.0037037 holo_prot_P33333 [cytoplasm] + pmet_r_2340 [lipid particle] => CoA [lipid particle] + phosphatidate (1-16:0, 2-18:1) [lipid particle]
   Genes: SLC1 [YDL052C]

781. 1-acyl-sn-glycerol-3-phosphate acyltransferase (1-16:0, 2-18:1), lipid particle (No2) (r_2340No2)
   2.2584e-05 holo_prot_P36165 [cytoplasm] + pmet_r_2340 [lipid particle] => CoA [lipid particle] + phosphatidate (1-16:0, 2-18:1) [lipid particle]
   Genes: TGL4 [YKR089C]

782. 1-acyl-sn-glycerol-3-phosphate acyltransferase (1-16:0, 2-18:1), lipid particle (No3) (r_2340No3)
   2.2584e-05 holo_prot_Q12043 [cytoplasm] + pmet_r_2340 [lipid particle] => CoA [lipid particle] + phosphatidate (1-16:0, 2-18:1) [lipid particle]
   Genes: TGL5 [YOR081C]

783. glycerol-3-phosphate acyltransferase (16:1), lipid particle (No1) (r_2317No1)
   glycerol 3-phosphate [lipid particle] + palmitoleoyl-CoA(4-) [lipid particle] + 0.0030259 holo_prot_P36148 [cytoplasm] => CoA [lipid particle] + 1-acyl-sn-glycerol 3-phosphate (16:1) [lipid particle]
   Genes: GPT2 [YKR067W]

784. 1-acyl-sn-glycerol-3-phosphate acyltransferase (1-16:1, 2-18:1), lipid particle (arm) (arm_r_2341)
   oleoyl-CoA + 1-acyl-sn-glycerol 3-phosphate (16:1) => pmet_r_2341  (lipid particle)
   Genes: SLC1 [YDL052C] or TGL4 [YKR089C] or TGL5 [YOR081C]

785. 1-acyl-sn-glycerol-3-phosphate acyltransferase (1-16:1, 2-18:1), lipid particle (No1) (r_2341No1)
   0.0037037 holo_prot_P33333 [cytoplasm] + pmet_r_2341 [lipid particle] => CoA [lipid particle] + phosphatidate (1-16:1, 2-18:1) [lipid particle]
   Genes: SLC1 [YDL052C]

786. 1-acyl-sn-glycerol-3-phosphate acyltransferase (1-16:1, 2-18:1), lipid particle (No2) (r_2341No2)
   2.2584e-05 holo_prot_P36165 [cytoplasm] + pmet_r_2341 [lipid particle] => CoA [lipid particle] + phosphatidate (1-16:1, 2-18:1) [lipid particle]
   Genes: TGL4 [YKR089C]

787. 1-acyl-sn-glycerol-3-phosphate acyltransferase (1-16:1, 2-18:1), lipid particle (No3) (r_2341No3)
   2.2584e-05 holo_prot_Q12043 [cytoplasm] + pmet_r_2341 [lipid particle] => CoA [lipid particle] + phosphatidate (1-16:1, 2-18:1) [lipid particle]
   Genes: TGL5 [YOR081C]

788. glycerol-3-phosphate acyltransferase (18:0), lipid particle (No1) (r_2318No1)
   glycerol 3-phosphate [lipid particle] + stearoyl-CoA [lipid particle] + 0.0030259 holo_prot_P36148 [cytoplasm] => CoA [lipid particle] + 1-acyl-sn-glycerol 3-phosphate (18:0) [lipid particle]
   Genes: GPT2 [YKR067W]

789. 1-acyl-sn-glycerol-3-phosphate acyltransferase (1-18:0, 2-18:1), lipid particle (arm) (arm_r_2342)
   oleoyl-CoA + 1-acyl-sn-glycerol 3-phosphate (18:0) => pmet_r_2342  (lipid particle)
   Genes: SLC1 [YDL052C] or TGL4 [YKR089C] or TGL5 [YOR081C]

790. 1-acyl-sn-glycerol-3-phosphate acyltransferase (1-18:0, 2-18:1), lipid particle (No1) (r_2342No1)
   0.0037037 holo_prot_P33333 [cytoplasm] + pmet_r_2342 [lipid particle] => CoA [lipid particle] + phosphatidate (1-18:0, 2-18:1) [lipid particle]
   Genes: SLC1 [YDL052C]

791. 1-acyl-sn-glycerol-3-phosphate acyltransferase (1-18:0, 2-18:1), lipid particle (No2) (r_2342No2)
   2.2584e-05 holo_prot_P36165 [cytoplasm] + pmet_r_2342 [lipid particle] => CoA [lipid particle] + phosphatidate (1-18:0, 2-18:1) [lipid particle]
   Genes: TGL4 [YKR089C]

792. 1-acyl-sn-glycerol-3-phosphate acyltransferase (1-18:0, 2-18:1), lipid particle (No3) (r_2342No3)
   2.2584e-05 holo_prot_Q12043 [cytoplasm] + pmet_r_2342 [lipid particle] => CoA [lipid particle] + phosphatidate (1-18:0, 2-18:1) [lipid particle]
   Genes: TGL5 [YOR081C]

793. glycerol-3-phosphate acyltransferase (18:1), lipid particle (No1) (r_2319No1)
   glycerol 3-phosphate [lipid particle] + oleoyl-CoA [lipid particle] + 0.0030259 holo_prot_P36148 [cytoplasm] => CoA [lipid particle] + 1-acyl-sn-glycerol 3-phosphate (18:1) [lipid particle]
   Genes: GPT2 [YKR067W]

794. 1-acyl-sn-glycerol-3-phosphate acyltransferase (1-18:1, 2-18:1), lipid particle (arm) (arm_r_2343)
   oleoyl-CoA + 1-acyl-sn-glycerol 3-phosphate (18:1) => pmet_r_2343  (lipid particle)
   Genes: SLC1 [YDL052C] or TGL4 [YKR089C] or TGL5 [YOR081C]

795. 1-acyl-sn-glycerol-3-phosphate acyltransferase (1-18:1, 2-18:1), lipid particle (No1) (r_2343No1)
   0.0037037 holo_prot_P33333 [cytoplasm] + pmet_r_2343 [lipid particle] => CoA [lipid particle] + phosphatidate (1-18:1, 2-18:1) [lipid particle]
   Genes: SLC1 [YDL052C]

796. 1-acyl-sn-glycerol-3-phosphate acyltransferase (1-18:1, 2-18:1), lipid particle (No2) (r_2343No2)
   2.2584e-05 holo_prot_P36165 [cytoplasm] + pmet_r_2343 [lipid particle] => CoA [lipid particle] + phosphatidate (1-18:1, 2-18:1) [lipid particle]
   Genes: TGL4 [YKR089C]

797. 1-acyl-sn-glycerol-3-phosphate acyltransferase (1-18:1, 2-18:1), lipid particle (No3) (r_2343No3)
   2.2584e-05 holo_prot_Q12043 [cytoplasm] + pmet_r_2343 [lipid particle] => CoA [lipid particle] + phosphatidate (1-18:1, 2-18:1) [lipid particle]
   Genes: TGL5 [YOR081C]

798. dihydroxyacetone phosphate acyltransferase (16:0), lipid particle (No1) (r_2320No1)
   dihydroxyacetone phosphate [lipid particle] + palmitoyl-CoA [lipid particle] + 0.0030259 holo_prot_P36148 [cytoplasm] => CoA [lipid particle] + acylglycerone phosphate (16:0) [lipid particle]
   Genes: GPT2 [YKR067W]

799. dihydroxyacetone phosphate acyltransferase (16:1), lipid particle (No1) (r_2321No1)
   dihydroxyacetone phosphate [lipid particle] + palmitoleoyl-CoA(4-) [lipid particle] + 0.0030259 holo_prot_P36148 [cytoplasm] => CoA [lipid particle] + acylglycerone phosphate (16:1) [lipid particle]
   Genes: GPT2 [YKR067W]

800. dihydroxyacetone phosphate acyltransferase (18:0), lipid particle (No1) (r_2322No1)
   dihydroxyacetone phosphate [lipid particle] + stearoyl-CoA [lipid particle] + 0.0030259 holo_prot_P36148 [cytoplasm] => CoA [lipid particle] + acylglycerone phosphate (18:0) [lipid particle]
   Genes: GPT2 [YKR067W]

801. dihydroxyacetone phosphate acyltransferase (18:1), lipid particle (No1) (r_2323No1)
   dihydroxyacetone phosphate [lipid particle] + oleoyl-CoA [lipid particle] + 0.0030259 holo_prot_P36148 [cytoplasm] => CoA [lipid particle] + acylglycerone phosphate (18:1) [lipid particle]
   Genes: GPT2 [YKR067W]

802. PS decarboxylase (1-16:0, 2-16:1), mitochondrial membrane (No1) (r_2464No1)
   H+ + phosphatidyl-L-serine (1-16:0, 2-16:1) + 0.0052083 holo_prot_P39006 => CO2 + phosphatidylethanolamine (1-16:0, 2-16:1)  (mitochondrial membrane)
   Genes: PSD1 [YNL169C]

803. PS decarboxylase (1-16:1, 2-16:1), mitochondrial membrane (No1) (r_2465No1)
   H+ + phosphatidyl-L-serine (1-16:1, 2-16:1) + 0.0052083 holo_prot_P39006 => CO2 + phosphatidylethanolamine (1-16:1, 2-16:1)  (mitochondrial membrane)
   Genes: PSD1 [YNL169C]

804. PS decarboxylase (1-18:0, 2-16:1), mitochondrial membrane (No1) (r_2466No1)
   H+ + phosphatidyl-L-serine (1-18:0, 2-16:1) + 0.0052083 holo_prot_P39006 => CO2 + phosphatidylethanolamine (1-18:0, 2-16:1)  (mitochondrial membrane)
   Genes: PSD1 [YNL169C]

805. PS decarboxylase (1-18:1, 2-16:1), mitochondrial membrane (No1) (r_2467No1)
   H+ + phosphatidyl-L-serine (1-18:1, 2-16:1) + 0.0052083 holo_prot_P39006 => CO2 + phosphatidylethanolamine (1-18:1, 2-16:1)  (mitochondrial membrane)
   Genes: PSD1 [YNL169C]

806. PS decarboxylase (1-16:0, 2-18:1), mitochondrial membrane (No1) (r_2468No1)
   H+ + phosphatidyl-L-serine (1-16:0, 2-18:1) + 0.0052083 holo_prot_P39006 => CO2 + phosphatidylethanolamine (1-16:0, 2-18:1)  (mitochondrial membrane)
   Genes: PSD1 [YNL169C]

807. PS decarboxylase (1-16:1, 2-18:1), mitochondrial membrane (No1) (r_2469No1)
   H+ + phosphatidyl-L-serine (1-16:1, 2-18:1) + 0.0052083 holo_prot_P39006 => CO2 + phosphatidylethanolamine (1-16:1, 2-18:1)  (mitochondrial membrane)
   Genes: PSD1 [YNL169C]

808. PS decarboxylase (1-18:0, 2-18:1), mitochondrial membrane (No1) (r_2470No1)
   H+ + phosphatidyl-L-serine (1-18:0, 2-18:1) + 0.0052083 holo_prot_P39006 => CO2 + phosphatidylethanolamine (1-18:0, 2-18:1)  (mitochondrial membrane)
   Genes: PSD1 [YNL169C]

809. PS decarboxylase (1-18:1, 2-18:1), mitochondrial membrane (No1) (r_2471No1)
   H+ + phosphatidyl-L-serine (1-18:1, 2-18:1) + 0.0052083 holo_prot_P39006 => CO2 + phosphatidylethanolamine (1-18:1, 2-18:1)  (mitochondrial membrane)
   Genes: PSD1 [YNL169C]

810. PS decarboxylase (1-16:0, 2-16:1), Golgi membrane (No1) (r_2472No1)
   phosphatidyl-L-serine (1-16:0, 2-16:1) [Golgi membrane] + H+ [Golgi membrane] + 0.0052083 holo_prot_P53037 [cytoplasm] => CO2 [Golgi membrane] + phosphatidylethanolamine (1-16:0, 2-16:1) [Golgi membrane]
   Genes: PSD2 [YGR170W]

811. PS decarboxylase (1-16:1, 2-16:1), Golgi membrane (No1) (r_2473No1)
   H+ [Golgi membrane] + phosphatidyl-L-serine (1-16:1, 2-16:1) [Golgi membrane] + 0.0052083 holo_prot_P53037 [cytoplasm] => CO2 [Golgi membrane] + phosphatidylethanolamine (1-16:1, 2-16:1) [Golgi membrane]
   Genes: PSD2 [YGR170W]

812. PS decarboxylase (1-18:0, 2-16:1), Golgi membrane (No1) (r_2474No1)
   H+ [Golgi membrane] + phosphatidyl-L-serine (1-18:0, 2-16:1) [Golgi membrane] + 0.0052083 holo_prot_P53037 [cytoplasm] => CO2 [Golgi membrane] + phosphatidylethanolamine (1-18:0, 2-16:1) [Golgi membrane]
   Genes: PSD2 [YGR170W]

813. PS decarboxylase (1-18:1, 2-16:1), Golgi membrane (No1) (r_2475No1)
   H+ [Golgi membrane] + phosphatidyl-L-serine (1-18:1, 2-16:1) [Golgi membrane] + 0.0052083 holo_prot_P53037 [cytoplasm] => CO2 [Golgi membrane] + phosphatidylethanolamine (1-18:1, 2-16:1) [Golgi membrane]
   Genes: PSD2 [YGR170W]

814. PS decarboxylase (1-16:0, 2-18:1), Golgi membrane (No1) (r_2476No1)
   H+ [Golgi membrane] + phosphatidyl-L-serine (1-16:0, 2-18:1) [Golgi membrane] + 0.0052083 holo_prot_P53037 [cytoplasm] => CO2 [Golgi membrane] + phosphatidylethanolamine (1-16:0, 2-18:1) [Golgi membrane]
   Genes: PSD2 [YGR170W]

815. PS decarboxylase (1-16:1, 2-18:1), Golgi membrane (No1) (r_2477No1)
   H+ [Golgi membrane] + phosphatidyl-L-serine (1-16:1, 2-18:1) [Golgi membrane] + 0.0052083 holo_prot_P53037 [cytoplasm] => CO2 [Golgi membrane] + phosphatidylethanolamine (1-16:1, 2-18:1) [Golgi membrane]
   Genes: PSD2 [YGR170W]

816. PS decarboxylase (1-18:0, 2-18:1), Golgi membrane (No1) (r_2478No1)
   H+ [Golgi membrane] + phosphatidyl-L-serine (1-18:0, 2-18:1) [Golgi membrane] + 0.0052083 holo_prot_P53037 [cytoplasm] => CO2 [Golgi membrane] + phosphatidylethanolamine (1-18:0, 2-18:1) [Golgi membrane]
   Genes: PSD2 [YGR170W]

817. PS decarboxylase (1-18:1, 2-18:1), Golgi membrane (No1) (r_2479No1)
   H+ [Golgi membrane] + phosphatidyl-L-serine (1-18:1, 2-18:1) [Golgi membrane] + 0.0052083 holo_prot_P53037 [cytoplasm] => CO2 [Golgi membrane] + phosphatidylethanolamine (1-18:1, 2-18:1) [Golgi membrane]
   Genes: PSD2 [YGR170W]

818. PS decarboxylase (1-16:0, 2-16:1), vacuolar membrane (No1) (r_2480No1)
   phosphatidyl-L-serine (1-16:0, 2-16:1) [vacuolar membrane] + H+ [vacuolar membrane] + 0.0052083 holo_prot_P53037 [cytoplasm] => CO2 [vacuolar membrane] + phosphatidylethanolamine (1-16:0, 2-16:1) [vacuolar membrane]
   Genes: PSD2 [YGR170W]

819. PS decarboxylase (1-16:1, 2-16:1), vacuolar membrane (No1) (r_2481No1)
   H+ [vacuolar membrane] + phosphatidyl-L-serine (1-16:1, 2-16:1) [vacuolar membrane] + 0.0052083 holo_prot_P53037 [cytoplasm] => CO2 [vacuolar membrane] + phosphatidylethanolamine (1-16:1, 2-16:1) [vacuolar membrane]
   Genes: PSD2 [YGR170W]

820. PS decarboxylase (1-18:0, 2-16:1), vacuolar membrane (No1) (r_2482No1)
   H+ [vacuolar membrane] + phosphatidyl-L-serine (1-18:0, 2-16:1) [vacuolar membrane] + 0.0052083 holo_prot_P53037 [cytoplasm] => CO2 [vacuolar membrane] + phosphatidylethanolamine (1-18:0, 2-16:1) [vacuolar membrane]
   Genes: PSD2 [YGR170W]

821. PS decarboxylase (1-18:1, 2-16:1), vacuolar membrane (No1) (r_2483No1)
   H+ [vacuolar membrane] + phosphatidyl-L-serine (1-18:1, 2-16:1) [vacuolar membrane] + 0.0052083 holo_prot_P53037 [cytoplasm] => CO2 [vacuolar membrane] + phosphatidylethanolamine (1-18:1, 2-16:1) [vacuolar membrane]
   Genes: PSD2 [YGR170W]

822. PS decarboxylase (1-16:0, 2-18:1), vacuolar membrane (No1) (r_2484No1)
   H+ [vacuolar membrane] + phosphatidyl-L-serine (1-16:0, 2-18:1) [vacuolar membrane] + 0.0052083 holo_prot_P53037 [cytoplasm] => CO2 [vacuolar membrane] + phosphatidylethanolamine (1-16:0, 2-18:1) [vacuolar membrane]
   Genes: PSD2 [YGR170W]

823. PS decarboxylase (1-16:1, 2-18:1), vacuolar membrane (No1) (r_2485No1)
   H+ [vacuolar membrane] + phosphatidyl-L-serine (1-16:1, 2-18:1) [vacuolar membrane] + 0.0052083 holo_prot_P53037 [cytoplasm] => CO2 [vacuolar membrane] + phosphatidylethanolamine (1-16:1, 2-18:1) [vacuolar membrane]
   Genes: PSD2 [YGR170W]

824. PS decarboxylase (1-18:0, 2-18:1), vacuolar membrane (No1) (r_2486No1)
   H+ [vacuolar membrane] + phosphatidyl-L-serine (1-18:0, 2-18:1) [vacuolar membrane] + 0.0052083 holo_prot_P53037 [cytoplasm] => CO2 [vacuolar membrane] + phosphatidylethanolamine (1-18:0, 2-18:1) [vacuolar membrane]
   Genes: PSD2 [YGR170W]

825. PS decarboxylase (1-18:1, 2-18:1), vacuolar membrane (No1) (r_2487No1)
   H+ [vacuolar membrane] + phosphatidyl-L-serine (1-18:1, 2-18:1) [vacuolar membrane] + 0.0052083 holo_prot_P53037 [cytoplasm] => CO2 [vacuolar membrane] + phosphatidylethanolamine (1-18:1, 2-18:1) [vacuolar membrane]
   Genes: PSD2 [YGR170W]

826. PC phospholipase D (1-16:0, 2-16:1), cell envelope (No1) (r_3104No1)
   phosphatidylcholine (1-16:0, 2-16:1) [cell envelope] + H2O [cell envelope] + 0.00029869 holo_prot_P36126 [cytoplasm] => choline [cell envelope] + H+ [cell envelope] + phosphatidate (1-16:0, 2-16:1) [cell envelope]
   Genes: SPO14 [YKR031C]

827. PC phospholipase D (1-16:1, 2-16:1), cell envelope (No1) (r_3105No1)
   H2O [cell envelope] + phosphatidylcholine (1-16:1, 2-16:1) [cell envelope] + 0.00029869 holo_prot_P36126 [cytoplasm] => choline [cell envelope] + H+ [cell envelope] + phosphatidate (1-16:1, 2-16:1) [cell envelope]
   Genes: SPO14 [YKR031C]

828. PC phospholipase D (1-18:0, 2-16:1), cell envelope (No1) (r_3106No1)
   H2O [cell envelope] + phosphatidylcholine (1-18:0, 2-16:1) [cell envelope] + 0.00029869 holo_prot_P36126 [cytoplasm] => choline [cell envelope] + H+ [cell envelope] + phosphatidate (1-18:0, 2-16:1) [cell envelope]
   Genes: SPO14 [YKR031C]

829. PC phospholipase D (1-18:1, 2-16:1), cell envelope (No1) (r_3107No1)
   H2O [cell envelope] + phosphatidylcholine (1-18:1, 2-16:1) [cell envelope] + 0.00029869 holo_prot_P36126 [cytoplasm] => choline [cell envelope] + H+ [cell envelope] + phosphatidate (1-18:1, 2-16:1) [cell envelope]
   Genes: SPO14 [YKR031C]

830. PC phospholipase D (1-16:0, 2-18:1), cell envelope (No1) (r_3108No1)
   H2O [cell envelope] + phosphatidylcholine (1-16:0, 2-18:1) [cell envelope] + 0.00029869 holo_prot_P36126 [cytoplasm] => choline [cell envelope] + H+ [cell envelope] + phosphatidate (1-16:0, 2-18:1) [cell envelope]
   Genes: SPO14 [YKR031C]

831. PC phospholipase D (1-16:1, 2-18:1), cell envelope (No1) (r_3109No1)
   H2O [cell envelope] + phosphatidylcholine (1-16:1, 2-18:1) [cell envelope] + 0.00029869 holo_prot_P36126 [cytoplasm] => choline [cell envelope] + H+ [cell envelope] + phosphatidate (1-16:1, 2-18:1) [cell envelope]
   Genes: SPO14 [YKR031C]

832. PC phospholipase D (1-18:0, 2-18:1), cell envelope (No1) (r_3110No1)
   H2O [cell envelope] + phosphatidylcholine (1-18:0, 2-18:1) [cell envelope] + 0.00029869 holo_prot_P36126 [cytoplasm] => choline [cell envelope] + H+ [cell envelope] + phosphatidate (1-18:0, 2-18:1) [cell envelope]
   Genes: SPO14 [YKR031C]

833. PC phospholipase D (1-18:1, 2-18:1), cell envelope (No1) (r_3111No1)
   H2O [cell envelope] + phosphatidylcholine (1-18:1, 2-18:1) [cell envelope] + 0.00029869 holo_prot_P36126 [cytoplasm] => choline [cell envelope] + H+ [cell envelope] + phosphatidate (1-18:1, 2-18:1) [cell envelope]
   Genes: SPO14 [YKR031C]

834. DGPP phosphatase (1-16:0, 2-16:1), vacuolar membrane (No1) (r_3224No1)
   H2O [vacuolar membrane] + 1,2-diacylglycerol 3-diphosphate (1-16:0, 2-16:1) [vacuolar membrane] + 2.8735e-06 holo_prot_Q05521 [cytoplasm] => phosphatidate (1-16:0, 2-16:1) [vacuolar membrane] + phosphate [vacuolar membrane] + H+ [vacuolar membrane]
   Genes: DPP1 [YDR284C]

835. PA phosphatase (1-16:0, 2-16:1), vacuolar membrane (No1) (r_2352No1)
   phosphatidate (1-16:0, 2-16:1) [vacuolar membrane] + H2O [vacuolar membrane] + 2.8735e-06 holo_prot_Q05521 [cytoplasm] => phosphate [vacuolar membrane] + diglyceride (1-16:0, 2-16:1) [vacuolar membrane]
   Genes: DPP1 [YDR284C]

836. DGPP phosphatase (1-16:1, 2-16:1), vacuolar membrane (No1) (r_3225No1)
   H2O [vacuolar membrane] + 1,2-diacylglycerol 3-diphosphate (1-16:1, 2-16:1) [vacuolar membrane] + 2.8735e-06 holo_prot_Q05521 [cytoplasm] => phosphate [vacuolar membrane] + phosphatidate (1-16:1, 2-16:1) [vacuolar membrane] + H+ [vacuolar membrane]
   Genes: DPP1 [YDR284C]

837. PA phosphatase (1-16:1, 2-16:1), vacuolar membrane (No1) (r_2354No1)
   H2O [vacuolar membrane] + phosphatidate (1-16:1, 2-16:1) [vacuolar membrane] + 2.8735e-06 holo_prot_Q05521 [cytoplasm] => phosphate [vacuolar membrane] + diglyceride (1-16:1, 2-16:1) [vacuolar membrane]
   Genes: DPP1 [YDR284C]

838. DGPP phosphatase (1-18:0, 2-16:1), vacuolar membrane (No1) (r_3226No1)
   H2O [vacuolar membrane] + 1,2-diacylglycerol 3-diphosphate (1-18:0, 2-16:1) [vacuolar membrane] + 2.8735e-06 holo_prot_Q05521 [cytoplasm] => phosphate [vacuolar membrane] + phosphatidate (1-18:0, 2-16:1) [vacuolar membrane] + H+ [vacuolar membrane]
   Genes: DPP1 [YDR284C]

839. PA phosphatase (1-18:0, 2-16:1), vacuolar membrane (No1) (r_2356No1)
   H2O [vacuolar membrane] + phosphatidate (1-18:0, 2-16:1) [vacuolar membrane] + 2.8735e-06 holo_prot_Q05521 [cytoplasm] => phosphate [vacuolar membrane] + diglyceride (1-18:0, 2-16:1) [vacuolar membrane]
   Genes: DPP1 [YDR284C]

840. DGPP phosphatase (1-18:1, 2-16:1), vacuolar membrane (No1) (r_3227No1)
   H2O [vacuolar membrane] + 1,2-diacylglycerol 3-diphosphate (1-18:1, 2-16:1) [vacuolar membrane] + 2.8735e-06 holo_prot_Q05521 [cytoplasm] => phosphate [vacuolar membrane] + phosphatidate (1-18:1, 2-16:1) [vacuolar membrane] + H+ [vacuolar membrane]
   Genes: DPP1 [YDR284C]

841. PA phosphatase (1-18:1, 2-16:1), vacuolar membrane (No1) (r_2358No1)
   H2O [vacuolar membrane] + phosphatidate (1-18:1, 2-16:1) [vacuolar membrane] + 2.8735e-06 holo_prot_Q05521 [cytoplasm] => phosphate [vacuolar membrane] + diglyceride (1-18:1, 2-16:1) [vacuolar membrane]
   Genes: DPP1 [YDR284C]

842. DGPP phosphatase (1-16:0, 2-18:1), vacuolar membrane (No1) (r_3228No1)
   H2O [vacuolar membrane] + 1,2-diacylglycerol 3-diphosphate (1-16:0, 2-18:1) [vacuolar membrane] + 2.8735e-06 holo_prot_Q05521 [cytoplasm] => phosphate [vacuolar membrane] + phosphatidate (1-16:0, 2-18:1) [vacuolar membrane] + H+ [vacuolar membrane]
   Genes: DPP1 [YDR284C]

843. PA phosphatase (1-16:0, 2-18:1), vacuolar membrane (No1) (r_2353No1)
   H2O [vacuolar membrane] + phosphatidate (1-16:0, 2-18:1) [vacuolar membrane] + 2.8735e-06 holo_prot_Q05521 [cytoplasm] => phosphate [vacuolar membrane] + diglyceride (1-16:0, 2-18:1) [vacuolar membrane]
   Genes: DPP1 [YDR284C]

844. DGPP phosphatase (1-16:1, 2-18:1), vacuolar membrane (No1) (r_3229No1)
   H2O [vacuolar membrane] + 1,2-diacylglycerol 3-diphosphate (1-16:1, 2-18:1) [vacuolar membrane] + 2.8735e-06 holo_prot_Q05521 [cytoplasm] => phosphate [vacuolar membrane] + phosphatidate (1-16:1, 2-18:1) [vacuolar membrane] + H+ [vacuolar membrane]
   Genes: DPP1 [YDR284C]

845. PA phosphatase (1-16:1, 2-18:1), vacuolar membrane (No1) (r_2355No1)
   H2O [vacuolar membrane] + phosphatidate (1-16:1, 2-18:1) [vacuolar membrane] + 2.8735e-06 holo_prot_Q05521 [cytoplasm] => phosphate [vacuolar membrane] + diglyceride (1-16:1, 2-18:1) [vacuolar membrane]
   Genes: DPP1 [YDR284C]

846. DGPP phosphatase (1-18:0, 2-18:1), vacuolar membrane (No1) (r_3230No1)
   H2O [vacuolar membrane] + 1,2-diacylglycerol 3-diphosphate (1-18:0, 2-18:1) [vacuolar membrane] + 2.8735e-06 holo_prot_Q05521 [cytoplasm] => phosphate [vacuolar membrane] + phosphatidate (1-18:0, 2-18:1) [vacuolar membrane] + H+ [vacuolar membrane]
   Genes: DPP1 [YDR284C]

847. PA phosphatase (1-18:0, 2-18:1), vacuolar membrane (No1) (r_2357No1)
   H2O [vacuolar membrane] + phosphatidate (1-18:0, 2-18:1) [vacuolar membrane] + 2.8735e-06 holo_prot_Q05521 [cytoplasm] => phosphate [vacuolar membrane] + diglyceride (1-18:0, 2-18:1) [vacuolar membrane]
   Genes: DPP1 [YDR284C]

848. DGPP phosphatase (1-18:1, 2-18:1), vacuolar membrane (No1) (r_3231No1)
   H2O [vacuolar membrane] + 1,2-diacylglycerol 3-diphosphate (1-18:1, 2-18:1) [vacuolar membrane] + 2.8735e-06 holo_prot_Q05521 [cytoplasm] => phosphate [vacuolar membrane] + phosphatidate (1-18:1, 2-18:1) [vacuolar membrane] + H+ [vacuolar membrane]
   Genes: DPP1 [YDR284C]

849. PA phosphatase (1-18:1, 2-18:1), vacuolar membrane (No1) (r_2359No1)
   H2O [vacuolar membrane] + phosphatidate (1-18:1, 2-18:1) [vacuolar membrane] + 2.8735e-06 holo_prot_Q05521 [cytoplasm] => phosphate [vacuolar membrane] + diglyceride (1-18:1, 2-18:1) [vacuolar membrane]
   Genes: DPP1 [YDR284C]

850. lysoPA phosphatase (16:0), vacuolar membrane (No1) (r_3244No1)
   H2O [vacuolar membrane] + 1-acyl-sn-glycerol 3-phosphate (16:0) [vacuolar membrane] + 2.8735e-06 holo_prot_Q05521 [cytoplasm] => phosphate [vacuolar membrane] + 1-monoglyceride (16:0) [vacuolar membrane]
   Genes: DPP1 [YDR284C]

851. lysoPA phosphatase (16:1), vacuolar membrane (No1) (r_3245No1)
   H2O [vacuolar membrane] + 1-acyl-sn-glycerol 3-phosphate (16:1) [vacuolar membrane] + 2.8735e-06 holo_prot_Q05521 [cytoplasm] => phosphate [vacuolar membrane] + 1-monoglyceride (16:1) [vacuolar membrane]
   Genes: DPP1 [YDR284C]

852. lysoPA phosphatase (18:0), vacuolar membrane (No1) (r_3246No1)
   H2O [vacuolar membrane] + 1-acyl-sn-glycerol 3-phosphate (18:0) [vacuolar membrane] + 2.8735e-06 holo_prot_Q05521 [cytoplasm] => phosphate [vacuolar membrane] + 1-monoglyceride (18:0) [vacuolar membrane]
   Genes: DPP1 [YDR284C]

853. lysoPA phosphatase (18:1), vacuolar membrane (No1) (r_3247No1)
   H2O [vacuolar membrane] + 1-acyl-sn-glycerol 3-phosphate (18:1) [vacuolar membrane] + 2.8735e-06 holo_prot_Q05521 [cytoplasm] => phosphate [vacuolar membrane] + 1-monoglyceride (18:1) [vacuolar membrane]
   Genes: DPP1 [YDR284C]